Pentose phosphate pathway in Elioraea tepidiphila DSM 17972
Subsystem of EMBL GEMs Elioraea tepidiphila DSM 17972, a genome-scale metabolic model of Elioraea tepidiphila DSM 17972. It holds 9 reactions and 8 genes.
The model file names no subsystems; reactions are grouped by the subsystem or pathway that their identifiers have in BiGG, VMH, KEGG or MetaCyc, so a group may be only a fragment of its pathway.

- 2-Dehydro-3-deoxy-D-gluconate 6-phosphate => Glyceraldehyde 3-phosphate + Pyruvate in the cytosol. 2-dehydro-3-deoxy-phosphogluconate aldolase (EC 4.1.2.55), encoded by WP_019016276.1.
- Glyceraldehyde 3-phosphate + Sedoheptulose 7-phosphate <=> D-Erythrose 4-phosphate + D-Fructose 6-phosphate in the cytosol. Transaldolase (EC 2.2.1.2), encoded by WP_019013632.1.
- Sedoheptulose 1,7-bisphosphate <=> Dihydroxyacetone phosphate + D-Erythrose 4-phosphate in the cytosol. Sedoheptulose 1,7-bisphosphate D-glyceraldehyde-3-phosphate-lyase (EC 4.1.2.13), no gene assigned.
- D-Erythrose 4-phosphate + D-Xylulose 5-phosphate <=> D-Fructose 6-phosphate + Glyceraldehyde 3-phosphate in the cytosol. Transketolase (EC 2.2.1.1), encoded by WP_084596347.1.
- Alpha-D-Ribose 5-phosphate + D-Xylulose 5-phosphate <=> Glyceraldehyde 3-phosphate + Sedoheptulose 7-phosphate in the cytosol. Transketolase (EC 2.2.1.1), encoded by WP_084596347.1.
- ATP + Sedoheptulose 7-phosphate => ADP + H+ + Sedoheptulose 1,7-bisphosphate in the cytosol. Phosphofructokinase (s7p) (EC 2.7.1.11), encoded by WP_019014092.1.
- D-Glucose 6-phosphate <=> Beta D glucose 6 phosphate in the cytosol. Glucose 6 phosphate isomerase (EC 5.3.1.9), encoded by WP_019015536.1.
- Alpha-D-Ribose 5-phosphate <=> D-Ribulose 5-phosphate in the cytosol. Ribose-5-phosphate isomerase (EC 5.3.1.6), encoded by WP_019014499.1 or WP_019016212.1.
- D-Ribulose 5-phosphate <=> D-Xylulose 5-phosphate in the cytosol. Ribulose 5-phosphate 3-epimerase (EC 5.1.3.1), encoded by WP_019013092.1.

Genes: WP_019016276.1, WP_019015536.1, WP_019014092.1, WP_019013092.1, WP_019014499.1, WP_019016212.1, WP_019013632.1, WP_084596347.1